Organism: Nyctiprogne leucopyga. Proteins placed by automatic annotation (unreviewed entries).

Member: gamma-butyrobetaine dioxygenase (EC 1.14.11.1). Genes: Bbox1 (NYCLEU_R08028, A0A7L4CAV0)
  4-(trimethylamino)butanoate + 2-oxoglutarate + O2 = carnitine + succinate + CO2 [RHEA:24028]
Other members. Genes: Tmlhe (NYCLEU_R04286, A0A7L4CM94)

Pathway: carnitine biosynthesis (amine and polyamine biosynthesis) in Nyctiprogne leucopyga.
